Oxidative phosphorylation - Rickettsia felis
KEGG pathway rfe00190
Organism: Rickettsia felis (Prokaryotes > Bacteria > Alphaproteobacteria > Rickettsia)
The steps and any description are KEGG's general ones. This genome's genes are matched to them by orthology.
Class: Metabolism > Energy metabolism

Reactions
Succinate + Quinone => Fumarate + Hydroquinone. Quinone + Succinate <=> Hydroquinone + Fumarate (R02164, EC 1.3.5.1). Catalysed by succinate dehydrogenase flavoprotein subunit: sdhA (RF_1159); succinate dehydrogenase iron-sulfur subunit: sdhB (RF_0136); succinate dehydrogenase cytochrome b subunit: sdhC (RF_1163); succinate dehydrogenase membrane anchor subunit: sdhD (RF_1161).
Ubiquinone + NADH + H+ => Ubiquinol + NAD+. Ubiquinone + NADH + H+ + 4 H+ <=> Ubiquinol + NAD+ + 4 H+ (R11945, EC 7.1.1.2). Catalysed by NADH-quinone oxidoreductase subunit A: nuoA (RF_0567); NADH-quinone oxidoreductase subunit B: nuoB (RF_0566); NADH-quinone oxidoreductase subunit C: nuoC (RF_0565); NADH-quinone oxidoreductase subunit D: nuoD (RF_0564); NADH-quinone oxidoreductase subunit E: nuoE (RF_0563); NADH-quinone oxidoreductase subunit F: nuoF (RF_1178); NADH-quinone oxidoreductase subunit G: nuoG (RF_1262); NADH-quinone oxidoreductase subunit H: nuoH (RF_1261); NADH-quinone oxidoreductase subunit I: nuoI (RF_1260); NADH-quinone oxidoreductase subunit J: nuoJ (RF_1255); NADH-quinone oxidoreductase subunit K: nuoK (RF_1256); NADH-quinone oxidoreductase subunit L: nuoL1 (RF_1257); NADH-quinone oxidoreductase subunit M: nuoM (RF_1258); NADH-quinone oxidoreductase subunit N: nuoN1 (RF_0854).

Other genes on the map
petA (RF_1010): Ubiquinol-cytochrome c reductase, iron-sulfur subunit [K00411; EC 7.1.1.8]
petB (RF_1009): Cytochrome b [K00412]
fbcH (RF_1007): Cytochrome c1, heme protein precursor [K00413]
cyoB (RF_0550): Protoheme IX farnesyltransferase [K02257; EC 2.5.1.141]
coxC (RF_1076): Cytochrome c oxidase subunit III [K02276; EC 7.1.1.9]
coxA (RF_0627): Cytochrome c oxidase polypeptide I [K02274; EC 7.1.1.9]
coxB (RF_0629): Cytochrome c oxidase polypeptide II [K02275; EC 7.1.1.9]
cox11 (RF_0494): Cytochrome c oxidase assembly protein cox11 [K02258]
coxW (RF_1024): Cytochrome c oxidase assembly protein [K02259; EC 1.17.99.9]
cydA (RF_0333): Cytochrome d ubiquinol oxidase subunit I [K00425; EC 7.1.1.7]
cydB (RF_0336): Cytochrome d ubiquinol oxidase subunit II [K00426; EC 7.1.1.7]
cycM (RF_1030): Cytochrome c [K08738]
atpA (RF_1268): ATP synthase alpha chain [K02111; EC 7.1.2.2, 7.2.2.1]
atpD (RF_1266): ATP synthase beta chain [K02112; EC 7.1.2.2, 7.2.2.1]
atpG (RF_1267): ATP synthase gamma chain [K02115]
atpH (RF_1269): ATP synthase delta chain [K02113]
atpC (RF_1265): ATP synthase epsilon chain [K02114]
atpB (RF_0030): ATP synthase A chain [K02108]
atpF (RF_0027): ATP synthase B chain precursor [K02109]
atpX (RF_0028): ATP synthase B chain [K02109]
atpE (RF_0029): ATP synthase C chain [K02110]
ppa (RF_0962): Inorganic pyrophosphatase [K01507; EC 3.6.1.1]

Modules complete in this genome
NADH:quinone oxidoreductase, prokaryotes (M00144)
Succinate dehydrogenase, prokaryotes (M00149)
Cytochrome bc1 complex respiratory unit (M00151)
Cytochrome c oxidase, prokaryotes (M00155)
F-type ATPase, prokaryotes and chloroplasts (M00157)
